Arginine and proline metabolism - Roseovarius mucosus
KEGG pathway rmm00330
Organism: Roseovarius mucosus (Prokaryotes > Bacteria > Alphaproteobacteria > Roseovarius)
Projected from a reference pathway through KEGG orthologs, so not all of it need apply to this organism.
Only part of this genome's gene assignments is listed here.
Class: Metabolism > Amino acid metabolism

[Polyamine biosynthesis, arginine => ornithine => putrescine (module M00134, complete in this genome)]
Step 1: L-Arginine => L-Ornithine. L-Arginine + H2O <=> L-Ornithine + Urea (R00551, EC 3.5.3.1). Catalysed by arginase: arcA (ROSMUCSMR3_04004).
Step 2: L-Ornithine => Putrescine. L-Ornithine <=> Putrescine + CO2 (R00670, EC 4.1.1.17). Catalysed by ornithine decarboxylase: ldc (ROSMUCSMR3_01093).

[Proline biosynthesis, glutamate => proline (module M00015, complete in this genome)]
Step 1: L-Glutamate => L-Glutamyl 5-phosphate. ATP + L-Glutamate <=> ADP + L-Glutamyl 5-phosphate (R00239, EC 2.7.2.11). Catalysed by glutamate 5-kinase: proB (ROSMUCSMR3_00369).
Step 2: L-Glutamyl 5-phosphate => L-Glutamate 5-semialdehyde. L-Glutamate 5-semialdehyde + Orthophosphate + NADP+ <=> L-Glutamyl 5-phosphate + NADPH + H+ (R03313, EC 1.2.1.41). Catalysed by glutamate-5-semialdehyde dehydrogenase: proA (ROSMUCSMR3_00368).
Step 3: L-Glutamate 5-semialdehyde <=> (S)-1-Pyrroline-5-carboxylate. L-Glutamate 5-semialdehyde <=> (S)-1-Pyrroline-5-carboxylate + H2O (R03314). Non-enzymatic.
Step 4: (S)-1-Pyrroline-5-carboxylate <=> L-Proline. Reaction R01251.

[Proline degradation, proline => glutamate (module M00970, complete in this genome)]
Step 1: L-Proline => (S)-1-Pyrroline-5-carboxylate. L-Proline + Quinone <=> (S)-1-Pyrroline-5-carboxylate + Hydroquinone (R01253, EC 1.5.5.2). Catalysed by RHH-type transcriptional regulator, proline utilization regulon repressor / proline dehydrogenase / delta 1-pyrroline-5-carboxylate dehydrogenase: putA (ROSMUCSMR3_03259).
Step 2: (S)-1-Pyrroline-5-carboxylate <=> L-Glutamate 5-semialdehyde. L-Glutamate 5-semialdehyde <=> (S)-1-Pyrroline-5-carboxylate + H2O (R03314). Non-enzymatic.
Step 3: L-Glutamate 5-semialdehyde => L-Glutamate. L-Glutamate 5-semialdehyde + NADP+ + H2O <=> L-Glutamate + NADPH + H+ (R13148, EC 1.2.1.88). Catalysed by RHH-type transcriptional regulator, proline utilization regulon repressor / proline dehydrogenase / delta 1-pyrroline-5-carboxylate dehydrogenase: putA.

[Polyamine biosynthesis, arginine => agmatine => putrescine => spermidine (module M00133, partly present)]
Step 1: L-Arginine => Agmatine. L-Arginine <=> Agmatine + CO2 (R00566, EC 4.1.1.19). Catalysed by arginine decarboxylase: cadA (ROSMUCSMR3_02966).
Step 2: Agmatine => Putrescine. Agmatine + H2O <=> Putrescine + Urea (R01157, EC 3.5.3.11). Catalysed by agmatinase: speB (ROSMUCSMR3_00683).
Step 3: New starting compound: S-Adenosyl-L-methionine => S-Adenosylmethioninamine. Reaction R00178.
Step 4: S-Adenosylmethioninamine + Putrescine => Spermidine. Reaction R01920.

[Further reactions]
  N4-Acetylaminobutanal => 4-Acetamidobutanoate. N4-Acetylaminobutanal + NAD+ + H2O <=> 4-Acetamidobutanoate + NADH + H+ (R05050, EC 1.2.1.3). Catalysed by aldehyde dehydrogenase (NAD+): gbsA (ROSMUCSMR3_01667), ald (ROSMUCSMR3_02673).
  gamma-L-Glutamylputrescine => gamma-Glutamyl-gamma-aminobutyraldehyde. gamma-L-Glutamylputrescine + H2O + Oxygen <=> gamma-Glutamyl-gamma-aminobutyraldehyde + Ammonia + Hydrogen peroxide (R07415, EC 1.4.3.-). Catalysed by gamma-glutamylputrescine oxidase: puuB (ROSMUCSMR3_00604).
  4-Guanidinobutanamide => 4-Guanidinobutanoate. 4-Guanidinobutanamide + H2O <=> 4-Guanidinobutanoate + Ammonia (R03180, EC 3.5.1.4). Catalysed by amidase: amiE (ROSMUCSMR3_01152), amiE (ROSMUCSMR3_01521).
  L-Arginine => 5-Guanidino-2-oxopentanoate. L-Arginine + Pyruvate <=> 5-Guanidino-2-oxopentanoate + L-Alanine (R08197, EC 2.6.1.84). Catalysed by arginine:pyruvate transaminase: aruH (ROSMUCSMR3_01198).
  5-Guanidino-2-oxopentanoate => 4-Guanidinobutanal. 5-Guanidino-2-oxopentanoate <=> 4-Guanidinobutanal + CO2 (R03178, EC 4.1.1.75). Catalysed by 5-guanidino-2-oxopentanoate decarboxylase: aruI (ROSMUCSMR3_00989).
  4-Aminobutyraldehyde => 4-Aminobutanoate. 4-Aminobutyraldehyde + NADP+ + H2O <=> 4-Aminobutanoate + NADPH + H+ (R01986, EC 1.2.1.3). Catalysed by aldehyde dehydrogenase (NAD+): gbsA, ald.
  4-Aminobutyraldehyde => 4-Aminobutanoate. 4-Aminobutyraldehyde + NAD+ + H2O <=> 4-Aminobutanoate + NADH + H+ (R02549, EC 1.2.1.3). Catalysed by aldehyde dehydrogenase (NAD+): gbsA, ald.
  Carboxyspermidine => Spermidine. Carboxyspermidine <=> Spermidine + CO2 (R09081, EC 4.1.1.96). Catalysed by carboxynorspermidine decarboxylase: nspC (ROSMUCSMR3_00536).
  Creatinine <=> Creatine. Creatinine + H2O <=> Creatine (R01884, EC 3.5.2.10). Catalysed by creatinine amidohydrolase: crnA (ROSMUCSMR3_02682).
  L-Glutamate 5-semialdehyde => L-Glutamate. L-Glutamate 5-semialdehyde + NAD+ + H2O <=> L-Glutamate + NADH + H+ (R00245, EC 1.2.1.88). Catalysed by RHH-type transcriptional regulator, proline utilization regulon repressor / proline dehydrogenase / delta 1-pyrroline-5-carboxylate dehydrogenase: putA.
  (S)-1-Pyrroline-5-carboxylate => L-Glutamate. (S)-1-Pyrroline-5-carboxylate + NAD+ + 2 H2O <=> L-Glutamate + NADH + H+ (R00707, EC 1.2.1.88). Catalysed by RHH-type transcriptional regulator, proline utilization regulon repressor / proline dehydrogenase / delta 1-pyrroline-5-carboxylate dehydrogenase: putA.
  L-4-Hydroxyglutamate semialdehyde => L-erythro-4-Hydroxyglutamate. L-erythro-4-Hydroxyglutamate + NADH + H+ <=> L-4-Hydroxyglutamate semialdehyde + NAD+ + H2O (R05051, EC 1.2.1.88). Catalysed by RHH-type transcriptional regulator, proline utilization regulon repressor / proline dehydrogenase / delta 1-pyrroline-5-carboxylate dehydrogenase: putA.
  L-erythro-4-Hydroxyglutamate => (4R)-4-Hydroxy-2-oxoglutarate. L-erythro-4-Hydroxyglutamate + 2-Oxoglutarate <=> (4R)-4-Hydroxy-2-oxoglutarate + L-Glutamate (R05052, EC 2.6.1.1). Catalysed by aspartate aminotransferase: tyrB (ROSMUCSMR3_01460).
  L-erythro-4-Hydroxyglutamate => (4R)-4-Hydroxy-2-oxoglutarate. D-Aspartate + (4R)-4-Hydroxy-2-oxoglutarate <=> Oxaloacetate + L-erythro-4-Hydroxyglutamate (R05053, EC 2.6.1.21). Catalysed by D-alanine transaminase: dat (ROSMUCSMR3_02152).
  L-1-Pyrroline-3-hydroxy-5-carboxylate => L-erythro-4-Hydroxyglutamate. L-1-Pyrroline-3-hydroxy-5-carboxylate + NAD+ + 2 H2O <=> L-erythro-4-Hydroxyglutamate + NADH + H+ (R04444, EC 1.2.1.88). Catalysed by RHH-type transcriptional regulator, proline utilization regulon repressor / proline dehydrogenase / delta 1-pyrroline-5-carboxylate dehydrogenase: putA.
  L-1-Pyrroline-3-hydroxy-5-carboxylate => L-erythro-4-Hydroxyglutamate. L-1-Pyrroline-3-hydroxy-5-carboxylate + NADP+ + 2 H2O <=> L-erythro-4-Hydroxyglutamate + NADPH + H+ (R04445, EC 1.2.1.88). Catalysed by RHH-type transcriptional regulator, proline utilization regulon repressor / proline dehydrogenase / delta 1-pyrroline-5-carboxylate dehydrogenase: putA.
  Peptide => L-Proline. Peptide + H2O <=> L-Proline + Peptide (R00135, EC 3.4.11.5). Catalysed by proline iminopeptidase: pip (ROSMUCSMR3_02104).
  Carboxynorspermidine => Norspermidine. Carboxynorspermidine <=> Norspermidine + CO2 (R09082, EC 4.1.1.96). Catalysed by carboxynorspermidine decarboxylase: nspC.
  cis-3-Hydroxy-L-proline => 1-Pyrroline-2-carboxylate. cis-3-Hydroxy-L-proline <=> 1-Pyrroline-2-carboxylate + H2O (R11625, EC 4.2.1.171). Catalysed by cis-L-3-hydroxyproline dehydratase: ROSMUCSMR3_03766.

[Modules complete in this genome]
  Polyamine biosynthesis, arginine => ornithine => putrescine (M00134)
  Proline biosynthesis, glutamate => proline (M00015)
  Proline degradation, proline => glutamate (M00970)
